L-phenylalanine biosynthesis in Prosthecochloris aestuarii DSM 271

Class: Amino-acid biosynthesis. Proteins placed by automatic annotation (unreviewed entries).

Sub-pathway: phenylpyruvate from prephenate
Step 1 of 1: prephenate dehydratase (EC 4.2.1.51). Genes: pheA (Paes_0495, B4S5F4)
  prephenate + H(+) = 3-phenylpyruvate + CO2 + H2O [RHEA:21648]
